MapMan bin: Vesicle trafficking > Golgi-ER retrograde trafficking > Coat protein I (COPI) coatomer machinery > coat protein complex > cargo adaptor F-subcomplex > subunit beta
Species: Chara braunii
Database: MapMan bin assignment (PLAZA 5.0)
Identifier: 22.2.1.1.4.1
Parent bin: Vesicle trafficking > Golgi-ER retrograde trafficking > Coat protein I (COPI) coatomer machinery > coat protein complex > cargo adaptor F-subcomplex

Genes assigned to this bin (1):
- CBR_g28522
